One carbon pool by folate - Salinimonas sediminis
KEGG pathway salm00670
Organism: Salinimonas sediminis (Prokaryotes > Bacteria > other Gammaproteobacteria > Salinimonas)
The steps and any description are KEGG's general ones. This genome's genes are matched to them by orthology.
Class: Metabolism > Metabolism of cofactors and vitamins

Betaine biosynthesis, choline => betaine (module M00555, complete in this genome):
Step 1: Choline => Betaine aldehyde. Choline + Acceptor <=> Betaine aldehyde + Reduced acceptor (R01025, EC 1.1.99.1). Catalysed by choline dehydrogenase: betA (D0Y50_07075).
Step 2: Betaine aldehyde => Betaine. Betaine aldehyde + NAD+ + H2O <=> Betaine + NADH + 2 H+ (R02565, EC 1.2.1.8). Catalysed by betaine-aldehyde dehydrogenase: D0Y50_07080. Alternatively: Betaine aldehyde + NADP+ + H2O <=> Betaine + NADPH + 2 H+ (R02566, EC 1.2.1.8). Catalysed by betaine-aldehyde dehydrogenase: D0Y50_07080.

C1-unit interconversion, prokaryotes (module M00140, partly present):
Step 1: Tetrahydrofolate <=> 5,10-Methylenetetrahydrofolate. 5,10-Methylenetetrahydrofolate + Glycine + H2O <=> Tetrahydrofolate + L-Serine (R00945, EC 2.1.2.1). Catalysed by glycine hydroxymethyltransferase: D0Y50_13030.
Step 2: 5,10-Methylenetetrahydrofolate <=> 5,10-Methenyltetrahydrofolate. 5,10-Methylenetetrahydrofolate + NADP+ <=> 5,10-Methenyltetrahydrofolate + NADPH (R01220, EC 1.5.1.5). Catalysed by methylenetetrahydrofolate dehydrogenase (NADP+) / methenyltetrahydrofolate cyclohydrolase: folD (D0Y50_13335).
Step 3: 5,10-Methenyltetrahydrofolate <=> 10-Formyltetrahydrofolate. 5,10-Methenyltetrahydrofolate + H2O <=> 10-Formyltetrahydrofolate + H+ (R01655, EC 3.5.4.9). Catalysed by methylenetetrahydrofolate dehydrogenase (NADP+) / methenyltetrahydrofolate cyclohydrolase: folD.
Step 4: 10-Formyltetrahydrofolate <=> Tetrahydrofolate. Reaction R00943. No gene is listed for this step.

Further reactions:
* L-Methionine => S-Adenosyl-L-methionine. Orthophosphate + Diphosphate + S-Adenosyl-L-methionine <=> ATP + L-Methionine + H2O (R00177, EC 2.5.1.6). Catalysed by S-adenosylmethionine synthetase: metK (D0Y50_03465).
* 5-Methyltetrahydrofolate <=> Tetrahydrofolate. 5-Methyltetrahydrofolate + L-Homocysteine <=> Tetrahydrofolate + L-Methionine (R00946, EC 2.1.1.13). Catalysed by 5-methyltetrahydrofolate--homocysteine methyltransferase: D0Y50_04940.
* Tetrahydrofolate <=> 5,10-Methylenetetrahydrofolate. [Protein]-S8-aminomethyldihydrolipoyllysine + Tetrahydrofolate <=> Dihydrolipoylprotein + 5,10-Methylenetetrahydrofolate + Ammonia (R04125, EC 2.1.2.10). Catalysed by glycine cleavage system T protein (aminomethyltransferase): gcvT (D0Y50_14475).
* 5,10-Methylenetetrahydrofolate <=> Dihydrofolate. dUMP + 5,10-Methylenetetrahydrofolate <=> Dihydrofolate + dTMP (R02101, EC 2.1.1.45). Catalysed by thymidylate synthase: D0Y50_02445.
* Dihydrofolate <=> Tetrahydrofolate. Tetrahydrofolate + NAD+ <=> Dihydrofolate + NADH + H+ (R00936, EC 1.5.1.3). Catalysed by dihydrofolate reductase: D0Y50_02340; dihydromonapterin reductase / dihydrofolate reductase: D0Y50_17550.
* Dihydrofolate <=> Tetrahydrofolate. Tetrahydrofolate + NADP+ <=> Dihydrofolate + NADPH + H+ (R00939, EC 1.5.1.3). Catalysed by dihydrofolate reductase: D0Y50_02340; dihydromonapterin reductase / dihydrofolate reductase: D0Y50_17550.
* 5,10-Methylenetetrahydrofolate => 5-Methyltetrahydrofolate. 5-Methyltetrahydrofolate + NAD+ <=> 5,10-Methylenetetrahydrofolate + NADH + H+ (R07168, EC 1.5.1.54). Catalysed by methylenetetrahydrofolate reductase (NADH): D0Y50_17220.
* 5,10-Methenyltetrahydrofolate => Folinic acid. Folinic acid <=> 5,10-Methenyltetrahydrofolate + H2O (R02300, EC 2.1.2.10). Catalysed by glycine cleavage system T protein (aminomethyltransferase): gcvT.
* Folinic acid => 5,10-Methenyltetrahydrofolate. ATP + Folinic acid + H+ <=> ADP + Orthophosphate + 5,10-Methenyltetrahydrofolate (R02301, EC 6.3.3.2). Catalysed by 5-formyltetrahydrofolate cyclo-ligase: D0Y50_14530.
* 5,10-Methenyltetrahydrofolate => Tetrahydrofolate. 5'-Phosphoribosylglycinamide + 5,10-Methenyltetrahydrofolate + H2O <=> 5'-Phosphoribosyl-N-formylglycinamide + Tetrahydrofolate (R04326, EC 2.1.2.2). Catalysed by phosphoribosylglycinamide formyltransferase 1: D0Y50_10840.
* 10-Formyltetrahydrofolate => Tetrahydrofolate. 10-Formyltetrahydrofolate + H2O <=> Formate + Tetrahydrofolate (R00944, EC 3.5.1.10). Catalysed by formyltetrahydrofolate deformylase: purU (D0Y50_01460).
* 10-Formyltetrahydrofolate <=> Tetrahydrofolate. 10-Formyltetrahydrofolate + 5'-Phosphoribosylglycinamide <=> Tetrahydrofolate + 5'-Phosphoribosyl-N-formylglycinamide (R04325, EC 2.1.2.2). Catalysed by phosphoribosylglycinamide formyltransferase 1: D0Y50_10840.
* 10-Formyltetrahydrofolate <=> Tetrahydrofolate. 10-Formyltetrahydrofolate + 1-(5'-Phosphoribosyl)-5-amino-4-imidazolecarboxamide <=> Tetrahydrofolate + 1-(5'-Phosphoribosyl)-5-formamido-4-imidazolecarboxamide (R04560, EC 2.1.2.3). Catalysed by phosphoribosylaminoimidazolecarboxamide formyltransferase / IMP cyclohydrolase: purH (D0Y50_00805).
* Folate => Tetrahydrofolate. Tetrahydrofolate + 2 NAD+ <=> Folate + 2 NADH + 2 H+ (R00937, EC 1.5.1.3). Catalysed by dihydrofolate reductase: D0Y50_02340.
* Folate => Tetrahydrofolate. Tetrahydrofolate + 2 NADP+ <=> Folate + 2 NADPH + 2 H+ (R00940, EC 1.5.1.3). Catalysed by dihydrofolate reductase: D0Y50_02340.
* Folate <=> Dihydrofolate. Dihydrofolate + NAD+ <=> Folate + NADH + H+ (R02235, EC 1.5.1.3). Catalysed by dihydrofolate reductase: D0Y50_02340.
* Folate <=> Dihydrofolate. Dihydrofolate + NADP+ <=> Folate + NADPH + H+ (R02236, EC 1.5.1.3). Catalysed by dihydrofolate reductase: D0Y50_02340.

Other genes on the map:
* D0Y50_14465: aminomethyl-transferring glycine dehydrogenase [K00281; EC 1.4.4.2]
* lpdA (D0Y50_14585): dihydrolipoyl dehydrogenase [K00382; EC 1.8.1.4]
* gcvH (D0Y50_14470): glycine cleavage system protein GcvH [K02437]

Modules complete in this genome:
* Tetrahydrofolate biosynthesis, GTP => THF (M00126)
* Betaine biosynthesis, choline => betaine (M00555)
* Glycine cleavage system (M00621)
